One subsystem of EMBL GEMs Alicyclobacillus mali NBRC 102425, a genome-scale metabolic model of Alicyclobacillus mali NBRC 102425: 4 reactions and 4 genes.
The model file names no subsystems; reactions are grouped by the subsystem or pathway that their identifiers have in BiGG, VMH, KEGG or MetaCyc, so a group may be only a fragment of its pathway.

1. Adenylate kinase (Inorganic triphosphate), EC 2.7.4.3
   AMP + Inorganic triphosphate ⇌ ADP + Diphosphate  (cytosol)
   Genes: WP_067846465.1

2. CMP deaminase, EC 3.5.4.12
   CMP + H+ + H2O → Ammonium + UMP  (cytosol)
   Genes: WP_067850158.1

3. CTP synthase  NH3, EC 6.3.4.2
   ATP + Ammonium + UTP → ADP + CTP + 2 H+ + Phosphate  (cytosol)
   Genes: WP_067846723.1

4. 5-Methylcytosine aminohydrolase, EC 3.5.4.1
   H+ + H2O + 5-Methylcytosine ⇌ Ammonium + Thymine  (cytosol)
   Genes: WP_067849381.1

Subsystem: Nucleotide Metabolism